# Coenzyme metabolism > tetrapyrrol biosynthesis > protoporphyrin IX formation

Organism: Prasinoderma coloniale
Source: MapMan bin assignment (PLAZA 5.0)

Coenzyme metabolism > tetrapyrrol biosynthesis > protoporphyrin IX formation > uroporphyrinogen III decarboxylase (3):
PRCOL_00001428, PRCOL_00006265, PRCOL_00002063

Coenzyme metabolism > tetrapyrrol biosynthesis > protoporphyrin IX formation > coproporphyrinogen III oxidase activities (3):
- PRCOL_00006910
- PRCOL_00001606
- PRCOL_00002331

Coenzyme metabolism > tetrapyrrol biosynthesis > protoporphyrin IX formation > protoporphyrinogen IX oxidase (1):
PRCOL_00002487

Identifier: 7.12.4
Parent bin: Coenzyme metabolism > tetrapyrrol biosynthesis
Child terms with annotated genes: Coenzyme metabolism > tetrapyrrol biosynthesis > protoporphyrin IX formation > uroporphyrinogen III decarboxylase (3); Coenzyme metabolism > tetrapyrrol biosynthesis > protoporphyrin IX formation > coproporphyrinogen III oxidase activities (3); Coenzyme metabolism > tetrapyrrol biosynthesis > protoporphyrin IX formation > protoporphyrinogen IX oxidase (1)
